L-methionine biosynthesis via de novo pathway in Marinobacter zhejiangensis

Class: Amino-acid biosynthesis. Proteins placed by automatic annotation (unreviewed entries).

Sub-pathway: L-homoserine from L-aspartate
Step 1 of 3: aspartate kinase (EC 2.7.2.4). Genes: SAMN04487963_2692 (A0A1I4RCY0)
  L-aspartate + ATP = 4-phospho-L-aspartate + ADP [RHEA:23776]
Step 2 of 3: aspartate-semialdehyde dehydrogenase (EC 1.2.1.11). Genes: asd (SAMN04487963_2934, A0A1I4RT39)
  L-aspartate 4-semialdehyde + phosphate + NADP(+) = 4-phospho-L-aspartate + NADPH + H(+) [RHEA:24284]
Step 3 of 3: homoserine dehydrogenase (EC 1.1.1.3). Genes: SAMN04487963_1206 (A0A1I4N9E8)
  L-homoserine + NAD(+) = L-aspartate 4-semialdehyde + NADH + H(+) [RHEA:15757]

Sub-pathway: O-succinyl-L-homoserine from L-homoserine
Step 1 of 1: homoserine O-succinyltransferase (EC 2.3.1.46). Genes: metXS (SAMN04487963_1053, A0A1I4MG85)
  L-homoserine + succinyl-CoA = O-succinyl-L-homoserine + CoA [RHEA:22008]

Sub-pathway: L-homocysteine from O-succinyl-L-homoserine
Step 1 of 1. Genes: metZ (SAMN04487963_2945, A0A1I4RU21)
  O-succinyl-L-homoserine + hydrogen sulfide = L-homocysteine + succinate [RHEA:27826]

Sub-pathway: L-methionine from L-homocysteine (MetE route)
Step 1 of 1: 5-methyltetrahydropteroyltriglutamate--homocysteine S-methyltransferase (EC 2.1.1.14). Genes: metE (SAMN04487963_0703, A0A1I4LWG7)
  5-methyltetrahydropteroyltri-L-glutamate + L-homocysteine = tetrahydropteroyltri-L-glutamate + L-methionine [RHEA:21196]

Sub-pathway: L-methionine from L-homocysteine (MetH route)
Step 1 of 1: methionine synthase (EC 2.1.1.13). Genes: SAMN04487963_2972 (A0A1I4RVC9)
  (6S)-5-methyl-5,6,7,8-tetrahydrofolate + L-homocysteine = (6S)-5,6,7,8-tetrahydrofolate + L-methionine [RHEA:11172]
